Purine and Pyrimidine Biosynthesis in Novosphingobium rosa NBRC 15208
Subsystem of EMBL GEMs Novosphingobium rosa NBRC 15208, a genome-scale metabolic model of Novosphingobium rosa NBRC 15208. It holds 23 reactions and 26 genes.
The model file names no subsystems; reactions are grouped by the subsystem or pathway that their identifiers have in BiGG, VMH, KEGG or MetaCyc, so a group may be only a fragment of its pathway.

reaction | equation | compartment | EC | gene rule | PMID
ADSS: Adenylosuccinate synthase | L-Aspartate + GTP + IMP → N6-(1,2-Dicarboxyethyl)-AMP + GDP + 2 H+ + Phosphate | cytosol | 6.3.4.4 | WP_068086149.1 | -
ADSL1r: Adenylsuccinate lyase | N6-(1,2-Dicarboxyethyl)-AMP ⇌ AMP + Fumarate | cytosol | 4.3.2.2 | WP_068091821.1 | -
ADSL2r: Adenylosuccinate lyase | (S)-2-[5-Amino-1-(5-phospho-D-ribosyl)imidazole-4-carboxamido]succinate ⇌ 5-Amino-1-(5-Phospho-D-ribosyl)imidazole-4-carboxamide + Fumarate | cytosol | 4.3.2.2 | WP_068091821.1 | -
AICART: Phosphoribosylaminoimidazolecarboxamide formyltransferase | 10-Formyltetrahydrofolate + 5-Amino-1-(5-Phospho-D-ribosyl)imidazole-4-carboxamide ⇌ 5-Formamido-1-(5-phospho-D-ribosyl)imidazole-4-carboxamide + 5,6,7,8-Tetrahydrofolate | cytosol | 2.1.2.3 | WP_068088600.1 | -
IMPC: IMP cyclohydrolase | H2O + IMP ⇌ 5-Formamido-1-(5-phospho-D-ribosyl)imidazole-4-carboxamide | cytosol | 3.5.4.10 | WP_068088600.1 | -
GARFT: Phosphoribosylglycinamide formyltransferase | 10-Formyltetrahydrofolate + N1-(5-Phospho-D-ribosyl)glycinamide ⇌ N2-Formyl-N1-(5-phospho-D-ribosyl)glycinamide + H+ + 5,6,7,8-Tetrahydrofolate | cytosol | 2.1.2.2 | WP_068081413.1 or WP_068081644.1 | -
PRFGS: Phosphoribosylformylglycinamidine synthase | ATP + N2-Formyl-N1-(5-phospho-D-ribosyl)glycinamide + L-Glutamine + H2O → ADP + 2-(Formamido)-N1-(5-phospho-D-ribosyl)acetamidine + L-Glutamate + H+ + Phosphate | cytosol | 6.3.5.3 | WP_068081689.1 | -
PRAIS: Phosphoribosylaminoimidazole synthase | ATP + 2-(Formamido)-N1-(5-phospho-D-ribosyl)acetamidine → ADP + 5-amino-1-(5-phospho-D-ribosyl)imidazole + 2 H+ + Phosphate | cytosol | 6.3.3.1 | WP_068081416.1 | -
ASPCT: Aspartate carbamoyltransferase | L-Aspartate + Carbamoyl phosphate → N-Carbamoyl-L-aspartate + H+ + Phosphate | cytosol | 2.1.3.2 | WP_068080537.1 | -
DHORTS: Dihydroorotase | (S)-Dihydroorotate + H2O ⇌ N-Carbamoyl-L-aspartate + H+ | cytosol | 3.5.2.3 | WP_068080539.1 or WP_068090158.1 or WP_068093136.1 or WP_084456055.1 | -
CTPS2: CTP synthase (glutamine) | ATP + L-Glutamine + H2O + UTP → ADP + CTP + L-Glutamate + 2 H+ + Phosphate | cytosol | 6.3.4.2 | WP_068084241.1 | -
DHORD2: Dihydoorotic acid dehydrogenase (quinone8) | (S)-Dihydroorotate + Ubiquinone-8 → Orotate + Ubiquinol-8 | cytosol | - | WP_068088220.1 | -
ORPT: Orotate phosphoribosyltransferase | Orotidine 5'-phosphate + Diphosphate ⇌ Orotate + 5-Phospho-alpha-D-ribose 1-diphosphate | cytosol | 2.4.2.10 | WP_068092551.1 | -
GLUPRT: Glutamine phosphoribosyldiphosphate amidotransferase | L-Glutamine + H2O + 5-Phospho-alpha-D-ribose 1-diphosphate → L-Glutamate + Diphosphate + 5-Phospho-beta-D-ribosylamine | cytosol | 2.4.2.14 | WP_068087989.1 | -
PRAGSr: Phosphoribosylglycinamide synthase | ATP + Glycine + 5-Phospho-beta-D-ribosylamine ⇌ ADP + N1-(5-Phospho-D-ribosyl)glycinamide + H+ + Phosphate | cytosol | 6.3.4.13 | WP_068081416.1 or WP_068088262.1 | -
GART: GAR transformylase-T | ATP + Formate + N1-(5-Phospho-D-ribosyl)glycinamide → ADP + N2-Formyl-N1-(5-phospho-D-ribosyl)glycinamide + H+ + Phosphate | cytosol | 2.1.2.- | WP_068081644.1 | -
DHORD5: Dihydroorotic acid (menaquinone-8) | (S)-Dihydroorotate + Menaquinone 8 → Menaquinol 8 + Orotate | cytosol | - | WP_068088220.1 or (WP_068079768.1 and WP_084454795.1) | -
DHORDi: Dihydoorotic acid dehydrogenase  irreversible | (S)-Dihydroorotate + O2 → Hydrogen peroxide + Orotate | cytosol | 1.3.99.11 | WP_068079768.1 and WP_084454795.1 | -
IMPD: IMP dehydrogenase | H2O + IMP + NAD+ → H+ + NADH + Xanthosine 5'-phosphate | cytosol | 1.1.1.205 | WP_068088082.1 or WP_068088151.1 | -
GMPS: GMP synthase | ATP + Ammonium + Xanthosine 5'-phosphate → AMP + GMP + 2 H+ + Diphosphate | cytosol | 6.3.5.2 | WP_068082980.1 or WP_068089742.1 or WP_068091714.1 | -
GMPS2: GMP synthase | ATP + L-Glutamine + H2O + Xanthosine 5'-phosphate → AMP + L-Glutamate + GMP + 2 H+ + Diphosphate | cytosol | 6.3.5.2 | WP_068082980.1 or WP_068089742.1 or WP_068091714.1 | -
OMPDC: Orotidine-5'-phosphate decarboxylase | H+ + Orotidine 5'-phosphate → CO2 + UMP | cytosol | 4.1.1.23 | WP_068091829.1 | -
PRASCSi: Phosphoribosylaminoimidazolesuccinocarboxamide synthase | 5-amino-1-(5-phospho-D-ribosyl)imidazole-4-carboxylate + L-Aspartate + ATP → (S)-2-[5-Amino-1-(5-phospho-D-ribosyl)imidazole-4-carboxamido]succinate + ADP + H+ + Phosphate | cytosol | 6.3.2.6 | WP_068081470.1 | -

Genes: WP_068091821.1, WP_068086149.1, WP_068088600.1, WP_068080537.1, WP_068084241.1, WP_068088220.1, WP_068079768.1, WP_084454795.1, WP_068080539.1, WP_068090158.1, WP_068093136.1, WP_084456055.1, WP_068081413.1, WP_068081644.1, WP_068087989.1, WP_068082980.1, WP_068089742.1, WP_068091714.1, WP_068088082.1, WP_068088151.1, WP_068091829.1, WP_068092551.1, WP_068081416.1, WP_068088262.1, WP_068081470.1, WP_068081689.1